# Nucleocytoplasmic transport - Trichosporon asahii var. asahii
KEGG pathway tasa03013
Organism: Trichosporon asahii var. asahii (Eukaryotes > Fungi > Basidiomycetes > Tremellomycetes)
Derived from the reference map by orthology, which does not show that the pathway is active here.
Class: Genetic Information Processing > Translation

Genes:
A1Q1_06180: poly(A)+ mRNA-nucleus export-related protein [K18723]
A1Q1_02110: ATP-dependent RNA helicase [K18655; EC 5.6.2.7]
A1Q1_06255: hypothetical protein [K14298]
A1Q1_05028: nucleoporin [K14297]
A1Q1_01667: Ran GTPase activator [K14319]
A1Q1_04269: ubiquitin-conjugating enzyme [K10577]
A1Q1_01597: hypothetical protein [K14303]
A1Q1_03602: hypothetical protein [K14304]
A1Q1_06502: vesicle budding-related protein [K14004]
A1Q1_02810: hypothetical protein [K14301]
A1Q1_03041: hypothetical protein [K14300]
A1Q1_04331: nuclear pore protein seh1 [K14299]
A1Q1_01665: hypothetical protein [K14306]
A1Q1_01208: hypothetical protein [K14307]
A1Q1_05963: hypothetical protein [K14308]
A1Q1_00159: structural constituent of nuclear pore [K14310]
A1Q1_00871: hypothetical protein [K14311]
A1Q1_03440: hypothetical protein [K14312]
A1Q1_07083: hypothetical protein [K14309]
A1Q1_07763: hypothetical protein [K14315]
A1Q1_02588: hypothetical protein [K18725]
A1Q1_07211: endoplasmic reticulum protein [K20724]
A1Q1_01508: hypothetical protein [K09291]
A1Q1_07246: hypothetical protein [K18722]
A1Q1_00463: nucleoporin nsp1 [K18721]
A1Q1_00912: Importin alpha subunit [K15042]
A1Q1_00938: hypothetical protein [K14293]
A1Q1_02031: importin beta-2 subunit [K18752]
A1Q1_01496: nuclear localization sequence binding protein [K15436]
A1Q1_07140: importin beta-4 subunit [K20221]
A1Q1_05023: hypothetical protein [K20222]
A1Q1_00701: hypothetical protein [K20224]
A1Q1_00164: hypothetical protein [K25202]
A1Q1_03573: Crm1-F1 [K14290]
A1Q1_04037: importin-alpha export receptor [K18423]
A1Q1_03875: tRNA binding protein [K14288]
A1Q1_00836: RAN small monomeric GTPase [K07936]
A1Q1_02021: translation elongation factor 2 [K03231]
A1Q1_05159: hypothetical protein [K12882]
A1Q1_05657: 20 kDa nuclear cap binding protein (ncbp) [K12883]
A1Q1_02619: nonsense-mediated mRNA decay protein 3, putative [K07562]
A1Q1_05956: hypothetical protein [K12876]
A1Q1_03525: mago nashi domain-containing protein [K12877]
A1Q1_02985: hypothetical protein [K13025; EC 5.6.2.7]
A1Q1_06043: RNA binding protein [K14325]
A1Q1_01322: hypothetical protein [K12881]
A1Q1_01682: hypothetical protein [K12881]
A1Q1_01018: ATP dependent helicase [K14326; EC 5.6.2.5, 5.6.2.3]
A1Q1_00107: hypothetical protein [K14327]
A1Q1_03995: hypothetical protein [K14328]
A1Q1_02801: hypothetical protein [K14284]
A1Q1_02802: hypothetical protein [K14284]
A1Q1_07356: hypothetical protein [K13171]
A1Q1_07504: hypothetical protein [K12878]
A1Q1_08297: nucleic acid binding protein [K12879]
A1Q1_02578: hypothetical protein [K13174]
